Organism: Mariprofundus aestuarium CP-5, genome GCF_002795805.1 (Other_Proteobacteria); 15 of 20 orthologous groups of one pathway present.

- PurF, Glutamine phosphoribosylpyrophosphate amidotransferase (COG0034; EC 2.4.2.14): Ga0123461_RS03650 (WP_100277089.1, 477 aa)
- PurD, Phosphoribosylamine-glycine ligase (COG0151; EC 6.3.4.13): Ga0123461_RS00200 (WP_100276498.1, 425 aa)
- PurN, Folate-dependent phosphoribosylglycinamide formyltransferase (COG0299; EC 2.1.2.2): Ga0123461_RS00030 (WP_232710235.1, 204 aa)
- PurT, Formate-dependent phosphoribosylglycinamide formyltransferase (COG0027; EC 2.1.2.-): Ga0123461_RS04490 (WP_100277231.1, 395 aa)
- PurL1, Phosphoribosylformylglycinamidine (FGAM) synthase, synthetase domain (COG0046; EC 6.3.5.3): Ga0123461_RS09765 (WP_100278782.1, 1296 aa)
- PurL2, Phosphoribosylformylglycinamidine (FGAM) synthase, glutamine amidotransferase domain (COG0047; EC 6.3.5.3): Ga0123461_RS09765 (WP_100278782.1, 1296 aa)
- PurM, Phosphoribosylaminoimidazole (AIR) synthetase (COG0150; EC 6.3.3.1): Ga0123461_RS00025 (WP_100276468.1, 350 aa)
- PurE, Phosphoribosylcarboxyaminoimidazole (NCAIR) mutase (COG0041; EC 5.4.99.18): Ga0123461_RS00205 (WP_100276499.1, 157 aa)
- PurC, Phosphoribosylaminoimidazole-succinocarboxamide (SAICAR) synthase (COG0152; EC 6.3.2.6): Ga0123461_RS11945 (WP_100278549.1, 293 aa)
- PurB, Adenylosuccinate lyase (COG0015; EC 4.3.2.2): Ga0123461_RS09400 (WP_100278099.1, 457 aa)
- PurH, Phosphoribosylaminoimidazolecarboxamide formyltransferase (AICAR transformylase) (COG0138; EC 2.1.2.3): Ga0123461_RS00195 (WP_100276497.1, 517 aa)
- PurA, Adenylosuccinate synthase (COG0104; EC 6.3.4.4): Ga0123461_RS06035 (WP_100277510.1, 431 aa)
- GuaB, IMP dehydrogenase/GMP reductase (COG0516; EC 1.1.1.205): Ga0123461_RS09490 (WP_100278115.1, 491 aa)
- GuaA1, GMP synthase, glutamine amidotransferase domain (COG0518; EC 6.3.5.2): Ga0123461_RS08575 (WP_100277955.1, 231 aa), Ga0123461_RS09485 (WP_100278114.1, 516 aa)
- GuaA2, GMP synthase, PP-ATPase domain/subunit (COG0519; EC 6.3.5.2): Ga0123461_RS09485 (WP_100278114.1, 516 aa)
Not found in this genome: PurU (COG0788), PurS (COG1828), PurK (COG0026), PurP (COG1759), PurO (COG3363)

Pathway or system: Purine biosynthesis.
